MapMan bin: Protein biosynthesis > organelle machinery > plastidial ribosome biogenesis > rRNA maturation > endoribonuclease (YbeY)
Species: Manihot esculenta
Database: MapMan bin assignment (MapMan store resource 540)
Identifier: 17.6.2.1.6
Parent bin: Protein biosynthesis > organelle machinery > plastidial ribosome biogenesis > rRNA maturation

Genes assigned to this bin (2):
- LOC110604152 (endoribonuclease YBEY, chloroplastic)
- LOC110611923 (endoribonuclease YBEY, chloroplastic)
